Glycosylphosphatidylinositol-anchor biosynthesis in Amycolatopsis umgeniensis

Class: Glycolipid biosynthesis. Proteins placed by automatic annotation (unreviewed entries).

Other members. Genes: HDA45_008259 (A0A841BI12)
